A/V-type ATP synthase in Solibaculum mannosilyticum 12CBH8

Genome GCF_015140235.1 (Clostridia); 7 of 8 orthologous groups present.

- NtpA, Archaeal/vacuolar-type H+-ATPase catalytic subunit A/Vma1 (COG1155; EC 7.1.2.2): C12CBH8_RS00690 (WP_215533357.1, 590 aa), C12CBH8_RS05755 (WP_090266343.1, 585 aa)
- NtpB, Archaeal/vacuolar-type H+-ATPase subunit B/Vma2 (COG1156; EC 7.1.2.2): C12CBH8_RS00695 (WP_090263987.1, 458 aa), C12CBH8_RS05760 (WP_090266344.1, 471 aa)
- NtpI, Archaeal/vacuolar-type H+-ATPase subunit I/STV1 (COG1269; EC 7.1.2.2): C12CBH8_RS00665 (WP_246441771.1, 656 aa), C12CBH8_RS05735 (WP_099321957.1, 649 aa)
- NtpE, Archaeal/vacuolar-type H+-ATPase subunit E/Vma4 (COG1390; EC 7.1.2.2): C12CBH8_RS00675 (WP_215533356.1, 196 aa), C12CBH8_RS05750 (WP_090266341.1, 203 aa)
- NtpD, Archaeal/vacuolar-type H+-ATPase subunit D/Vma8 (COG1394; EC 7.1.2.2): C12CBH8_RS00705 (WP_090263991.1, 224 aa), C12CBH8_RS05765 (WP_090266346.1, 206 aa)
- NtpF, Archaeal/vacuolar-type H+-ATPase subunit F/Vma7 (COG1436; EC 7.1.2.2): C12CBH8_RS00685 (WP_090263984.1, 103 aa), C12CBH8_RS05745 (WP_090266340.1, 102 aa)
- NtpC, Archaeal/vacuolar-type H+-ATPase subunit C/Vma6 (COG1527; EC 7.1.2.2): C12CBH8_RS00680 (WP_099323044.1, 327 aa), C12CBH8_RS05730 (WP_215533744.1, 354 aa)
Not found in this genome: NtpH (COG2811)
